Organism: Sphingomonas jinjuensis. Proteins placed by automatic annotation (unreviewed entries).

Sub-pathway: pyridoxal 5'-phosphate from pyridoxine 5'-phosphate
Step 1 of 1: pyridoxal 5'-phosphate synthase (EC 1.4.3.5). Genes: pdxH (GGQ80_000593, A0A840FB24)
  pyridoxine 5'-phosphate + O2 = pyridoxal 5'-phosphate + H2O2 [RHEA:15149]
  pyridoxamine 5'-phosphate + O2 + H2O = pyridoxal 5'-phosphate + H2O2 + NH4(+) [RHEA:15817]

Pathway: pyridoxal 5'-phosphate salvage (cofactor metabolism) in Sphingomonas jinjuensis.
